# Cell division > cell cycle organisation > chromatin condensation > condensin I/II complex > component CAP-C/SMC4

Organism: Marchantia polymorpha
Source: MapMan bin assignment (MapMan store resource 538)

Genes assigned to this bin (1):
- mapoly0189s0011

Identifier: 13.2.2.1.1
Parent bin: Cell division > cell cycle organisation > chromatin condensation > condensin I/II complex
